Organism: Mus musculus (translated from human by orthology)
Evidence: text mining, prediction, high-throughput screens or automatic expansion of pathway diagrams; not curated as such by hand

Text-mined or predicted regulation:
Transcription factors without a cited paper, each regulates transcription of [this gene product]: Cebpa, Ctcf, Egr1 [PAZAR, DoRothEA confidence D]

Target: Bpifb3
Identifier: Q80ZU7
Protein name: BPI fold-containing family B member 3